Multi-process regulation > UPR (Unfolded Protein Response) signalling
Solanum lycopersicum, MapMan bin assignment (PLAZA 5.0)

Identifier: 27.11
Parent bin: Multi-process regulation
Child terms with annotated genes: Multi-process regulation > UPR (Unfolded Protein Response) signalling > IRE1-bZIP60 pathway (8); Multi-process regulation > UPR (Unfolded Protein Response) signalling > S1P/S2P-bZIP17/28 pathway (6)

Multi-process regulation > UPR (Unfolded Protein Response) signalling > IRE1-bZIP60 pathway (8):
LOC101254641, LOC101262583, LOC101254945, LOC101263702, LOC104646034, LOC101267040, LOC101245758, LOC101255245

Multi-process regulation > UPR (Unfolded Protein Response) signalling > S1P/S2P-bZIP17/28 pathway (6):
LOC104648988 LOC101247955 Solyc04g056460.2 LOC101246514 LOC101254520 LOC101252708
